L-methionine biosynthesis via de novo pathway in Zea mays

Class: Amino-acid biosynthesis. Proteins placed by automatic annotation (unreviewed entries).

Sub-pathway: L-homoserine from L-aspartate
Step 1 of 3: aspartate kinase (EC 2.7.2.4). Genes: AK1 (A3RL74), ASK2 (B0L9J2), B4FA80, C4IZ68, C4J2N3, LOC100279553 (A0A1D6N2F2), LOC103644325 (A0A804M7F0), LOC100136881 (A0A804ML47)
  L-aspartate + ATP = 4-phospho-L-aspartate + ADP [RHEA:23776]
Step 1 of 3: aspartate kinase (EC 2.7.2.4); homoserine dehydrogenase (EC 1.1.1.3). Genes: C0PFV7, LOC100280067 (A0A1D6I1D8), LOC542708 (A0A804MMH9), AKHSDH1 (A0A804NQ61)
  L-aspartate + ATP = 4-phospho-L-aspartate + ADP [RHEA:23776]
  L-homoserine + NAD(+) = L-aspartate 4-semialdehyde + NADH + H(+) [RHEA:15757]
  L-homoserine + NADP(+) = L-aspartate 4-semialdehyde + NADPH + H(+) [RHEA:15761]
Step 1 of 3: aspartate kinase (EC 2.7.2.4); homoserine dehydrogenase (EC 1.1.1.3). Genes: B8A1Q6
  L-aspartate + ATP = 4-phospho-L-aspartate + ADP [RHEA:23776]
  L-homoserine + NADP(+) = L-aspartate 4-semialdehyde + NADPH + H(+) [RHEA:15761]
Step 2 of 3: aspartate-semialdehyde dehydrogenase (EC 1.2.1.11). Genes: B4F8G4, B6TWW1, LOC100191334 (A0A1D6GGL9)
  L-aspartate 4-semialdehyde + phosphate + NADP(+) = 4-phospho-L-aspartate + NADPH + H(+) [RHEA:24284]
Step 3 of 3: homoserine dehydrogenase (EC 1.1.1.3). Genes: B4G038, B6T9N8, LOC100282632 (A0A804RBY9)
  L-homoserine + NADP(+) = L-aspartate 4-semialdehyde + NADPH + H(+) [RHEA:15761]

Sub-pathway: L-methionine from L-homocysteine (MetE route)
Step 1 of 1: 5-methyltetrahydropteroyltriglutamate--homocysteine S-methyltransferase (EC 2.1.1.14). Genes: B6UF55, B8A1R8, C0P5Y3, Q8W529, LOC541942 (A0A804LS42), LOC100286153 (A0A804M1R0)
  5-methyltetrahydropteroyltri-L-glutamate + L-homocysteine = tetrahydropteroyltri-L-glutamate + L-methionine [RHEA:21196]

Not placed at a step:
Other members. Genes: LOC541942 (A0A804LS43), LOC100286153 (A0A804M1Q9), LOC103644325 (A0A804M7F1), LOC100136881 (A0A804ML46), LOC100279553 (A0A804N881), LOC541714 (A0A804P9G1), LOC100282632 (A0A804REH3)
